Organism: Urocitellus parryii. Proteins placed by automatic annotation (unreviewed entries).

Sub-pathway: pyridoxine 5'-phosphate from D-erythrose 4-phosphate
Step 3 of 5: phosphoserine transaminase (EC 2.6.1.52). Genes: PSAT1 (A0A8D2I8R9)
  O-phospho-L-serine + 2-oxoglutarate = 3-phosphooxypyruvate + L-glutamate [RHEA:14329]

Pathway: pyridoxine 5'-phosphate biosynthesis (cofactor biosynthesis) in Urocitellus parryii.
